Organism: Malus domestica
Source: MapMan bin assignment (PLAZA 5.0)

Genes assigned to this bin (203):
MD00G1032600 MD00G1058800 MD00G1065700 MD00G1081800 MD00G1092300 MD00G1104700 MD00G1116400 MD01G1017100 MD01G1031700 MD01G1054800 MD01G1084400 MD01G1144700 MD01G1155100 MD01G1178100 MD01G1200200 MD01G1237300 MD02G1027500 MD02G1087500 MD02G1087700 MD02G1087900 MD02G1179000 MD02G1191000 MD02G1269700 MD02G1312700 MD03G1040500
MD03G1073100 MD03G1099900 MD03G1176000 MD03G1217300 MD03G1297100 MD04G1060200 MD04G1064500 MD04G1080600 MD04G1092400 MD04G1129200 MD04G1129500 MD04G1142200 MD04G1184900 MD04G1229300 MD04G1235800 MD05G1011100 MD05G1089600 MD05G1120600 MD05G1136100 MD05G1197600 MD05G1224100 MD05G1239200 MD05G1243900 MD05G1276500 MD05G1276700
MD05G1326500 MD05G1327500 MD06G1037300 MD06G1053100 MD06G1089800 MD06G1090000 MD06G1167200 MD06G1172900 MD06G1174200 MD06G1184700 MD06G1192900 MD06G1196400 MD06G1196500 MD06G1217200 MD06G1229600 MD06G1229700 MD06G1235300 MD07G1010500 MD07G1085000 MD07G1101000 MD07G1140400 MD07G1153200 MD07G1211300 MD07G1224200 MD07G1256200
MD07G1268000 MD08G1070700 MD08G1070800 MD08G1070900 MD08G1074700 MD08G1076200 MD08G1092000 MD08G1107400 MD08G1117600 MD08G1117700 MD08G1183100 MD08G1220500 MD09G1018000 MD09G1029700 MD09G1042900 MD09G1051000 MD09G1054000 MD09G1073600 MD09G1097700 MD09G1098600 MD09G1109900 MD09G1183800 MD09G1184000 MD09G1191100 MD09G1261200
MD09G1265100 MD09G1271400 MD09G1278400 MD09G1278600 MD09G1286900 MD10G1010900 MD10G1124100 MD10G1184100 MD10G1205400 MD10G1217300 MD10G1225800 MD10G1304600 MD10G1305700 MD11G1006500 MD11G1007500 MD11G1041900 MD11G1079000 MD11G1114100 MD11G1146200 MD11G1196500 MD11G1215600 MD11G1216000 MD11G1316800 MD12G1012700 MD12G1013900
MD12G1108400 MD12G1110500 MD12G1141900 MD12G1142500 MD12G1156800 MD12G1198600 MD13G1026400 MD13G1039900 MD13G1070400 MD13G1075000 MD13G1092300 MD13G1092400 MD13G1148200 MD13G1158000 MD13G1213900 MD13G1224400 MD13G1266500 MD14G1010600 MD14G1011400 MD14G1110800 MD14G1110900 MD14G1172900 MD14G1179000 MD14G1180700 MD14G1181000
MD14G1190600 MD14G1200100 MD14G1203200 MD14G1227500 MD14G1234500 MD14G1234600 MD14G1242300 MD15G1050300 MD15G1051000 MD15G1051400 MD15G1062400 MD15G1063300 MD15G1076600 MD15G1088000 MD15G1097000 MD15G1168900 MD15G1201500 MD15G1215100 MD15G1215400 MD15G1215500 MD15G1288600 MD15G1302300 MD15G1323500 MD15G1369700 MD15G1411200
MD16G1029400 MD16G1040800 MD16G1069000 MD16G1071300 MD16G1076100 MD16G1093200 MD16G1148300 MD16G1158800 MD16G1218000 MD16G1218900 MD16G1228600 MD16G1229600 MD16G1229800 MD16G1266600 MD16G1271400 MD17G1018700 MD17G1044400 MD17G1050900 MD17G1051700 MD17G1065100 MD17G1073900 MD17G1086000 MD17G1086600 MD17G1086700 MD17G1173700
MD17G1261000 MD17G1261100 MD17G1279200

MapMan bin: RNA biosynthesis > transcriptional regulation > MYB  transcription factor superfamily > transcription factor (MYB)
Identifier: 15.5.2.1
Parent bin: RNA biosynthesis > transcriptional regulation > MYB  transcription factor superfamily
